Tetrahydrofolate interconversion in Mycetocola miduiensis

Class: One-carbon metabolism. Proteins placed by automatic annotation (unreviewed entries).

Member: glycine hydroxymethyltransferase (EC 2.1.2.1). Genes: glyA (SAMN05216219_2795, A0A1I5D836)
  (6R)-5,10-methylene-5,6,7,8-tetrahydrofolate + glycine + H2O = (6S)-5,6,7,8-tetrahydrofolate + L-serine [RHEA:15481]
Member: methenyltetrahydrofolate cyclohydrolase (EC 3.5.4.9); methylenetetrahydrofolate dehydrogenase (NADP(+)) (EC 1.5.1.5). Genes: folD (SAMN05216219_2796, A0A1I5D7Y7)
  (6R)-5,10-methenyltetrahydrofolate + H2O = (6R)-10-formyltetrahydrofolate + H(+) [RHEA:23700]
  (6R)-5,10-methylene-5,6,7,8-tetrahydrofolate + NADP(+) = (6R)-5,10-methenyltetrahydrofolate + NADPH [RHEA:22812]
